Mureine biosynthesis in Bisgaardia hudsonensis M327992

Genome GCF_013377195.1 (Gammaproteobacteria); 11 of 11 orthologous groups present.

- MurA, UDP-N-acetylglucosamine enolpyruvyl transferase (COG0766; EC 2.5.1.7): A6A11_RS06925 (WP_132023273.1, 425 aa)
- MurB, UDP-N-acetylmuramate dehydrogenase (COG0812; 1.3.1.98): A6A11_RS09205 (WP_132024997.1, 341 aa)
- MurC, UDP-N-acetylmuramate-alanine ligase (COG0773; EC 6.3.2.8): A6A11_RS02475 (WP_132021662.1, 456 aa), A6A11_RS07055 (WP_132023334.1, 475 aa)
- MurD, UDP-N-acetylmuramoylalanine-D-glutamate ligase (COG0771; EC 6.3.2.9): A6A11_RS07070 (WP_132023340.1, 436 aa)
- MurE, UDP-N-acetylmuramyl tripeptide synthase (COG0769; EC 6.3.2.13): A6A11_RS07085 (WP_132023346.1, 488 aa)
- MurF, UDP-N-acetylmuramyl pentapeptide synthase (COG0770; EC 6.3.2.10): A6A11_RS07080 (WP_132023344.1, 464 aa)
- Rfe, UDP-N-acetylmuramyl pentapeptide phosphotransferase/UDP-N-acetylglucosamine-1-phosphate transferase (COG0472; EC 2.7.8.13): A6A11_RS06620 (WP_132025057.1, 359 aa), A6A11_RS07075 (WP_132023342.1, 360 aa)
- MurG, UDP-N-acetylglucosamine:LPS N-acetylglucosamine transferase (COG0707; EC 2.4.1.227): A6A11_RS07060 (WP_236824091.1, 341 aa)
- MurI, Glutamate racemase (COG0796; EC 5.1.1.3): A6A11_RS08135 (WP_132025061.1, 266 aa)
- DdlA, D-alanine-D-alanine ligase (COG1181; EC 6.3.2.4): A6A11_RS07050 (WP_132023332.1, 308 aa)
- Alr, Alanine racemase (COG0787; EC 5.1.1.1): A6A11_RS06330 (WP_132022443.1, 359 aa)
